AGORA2 Lachnospiraceae nov ERR1022480: Transport, extracellular
Organism: Lachnospiraceae nov ERR1022480
109 reactions and 86 genes.
Reactions are grouped by the subsystem they have in other AGORA2 strains.

reaction | equation | compartment | EC | gene rule | PMID
ACGApts: N-Acetyl-D-glucosamine transport via PEP:Pyr PTS | N-acetyl-D-glucosamine [extracellular] + Phosphoenolpyruvate [cytoplasm] → N-acetyl-D-glucosamine 6-phosphate(2-) [cytoplasm] + Pyruvate [cytoplasm] | several | 2.7.1.69 | ERR1022480.contigs.RAST.CDS.2105 and unknown genes and ERR1022480.contigs.RAST.CDS.1652 | -
ACtr: acetate transporter | Acetate [extracellular] ⇌ Acetate [cytoplasm] | several | - | - | -
ALAASPabc: L-alanyl-L-aspartate transport via ABC system | L-alanyl-L-aspartate [extracellular] + ATP [cytoplasm] + H2O [cytoplasm] → ADP [cytoplasm] + L-alanyl-L-aspartate [cytoplasm] + H+ [cytoplasm] + phosphate [cytoplasm] | several | - | ERR1022480.contigs.RAST.CDS.51 or ERR1022480.contigs.RAST.CDS.49 or ERR1022480.contigs.RAST.CDS.1261 | -
ALAGLNabc: L-alanyl-L-glutamine transport via ABC system | L-alanyl-L-glutamine [extracellular] + ATP [cytoplasm] + H2O [cytoplasm] → ADP [cytoplasm] + L-alanyl-L-glutamine [cytoplasm] + H+ [cytoplasm] + phosphate [cytoplasm] | several | - | ERR1022480.contigs.RAST.CDS.51 or ERR1022480.contigs.RAST.CDS.1261 or ERR1022480.contigs.RAST.CDS.49 | -
ALAGLUabc: L-alanyl-L-glutamate transport via ABC system | L-alanyl-L-glutamate [extracellular] + ATP [cytoplasm] + H2O [cytoplasm] → ADP [cytoplasm] + L-alanyl-L-glutamate [cytoplasm] + H+ [cytoplasm] + phosphate [cytoplasm] | several | - | ERR1022480.contigs.RAST.CDS.51 or ERR1022480.contigs.RAST.CDS.1261 or ERR1022480.contigs.RAST.CDS.49 | -
ALAGLYabc: L-alanylglycine transport via ABC system | L-alanylglycine [extracellular] + ATP [cytoplasm] + H2O [cytoplasm] → ADP [cytoplasm] + L-alanylglycine [cytoplasm] + H+ [cytoplasm] + phosphate [cytoplasm] | several | - | ERR1022480.contigs.RAST.CDS.51 or ERR1022480.contigs.RAST.CDS.49 or ERR1022480.contigs.RAST.CDS.1261 | -
ALAHISabc: L-alanyl-L-histidine transport via ABC system | L-alanyl-L-histidine [extracellular] + ATP [cytoplasm] + H2O [cytoplasm] → ADP [cytoplasm] + L-alanyl-L-histidine [cytoplasm] + H+ [cytoplasm] + phosphate [cytoplasm] | several | - | ERR1022480.contigs.RAST.CDS.51 or ERR1022480.contigs.RAST.CDS.49 or ERR1022480.contigs.RAST.CDS.1261 | -
ALALEUabc: L-alanyl-L-leucine transport via ABC system | L-alanyl-L-leucine [extracellular] + ATP [cytoplasm] + H2O [cytoplasm] → ADP [cytoplasm] + L-alanyl-L-leucine [cytoplasm] + H+ [cytoplasm] + phosphate [cytoplasm] | several | - | ERR1022480.contigs.RAST.CDS.51 or ERR1022480.contigs.RAST.CDS.1261 or ERR1022480.contigs.RAST.CDS.49 | -
ALATHRabc: L-alanyl-L-threonine transport via ABC system | L-alanyl-L-threonine [extracellular] + ATP [cytoplasm] + H2O [cytoplasm] → ADP [cytoplasm] + L-alanyl-L-threonine [cytoplasm] + H+ [cytoplasm] + phosphate [cytoplasm] | several | - | ERR1022480.contigs.RAST.CDS.51 or ERR1022480.contigs.RAST.CDS.49 or ERR1022480.contigs.RAST.CDS.1261 | -
ALAt4r: Alanine-Sodium symporter | L-alanine [extracellular] + Sodium [extracellular] ⇌ L-alanine [cytoplasm] + Sodium [cytoplasm] | several | - | ERR1022480.contigs.RAST.CDS.2681 or ERR1022480.contigs.RAST.CDS.1023 | -
ARBTpts: arbutin transport via PEP:Pyr PTS | Arbutin [extracellular] + Phosphoenolpyruvate [cytoplasm] → Arbutin 6-phosphate [cytoplasm] + Pyruvate [cytoplasm] | several | - | ERR1022480.contigs.RAST.CDS.2105 and unknown genes and ERR1022480.contigs.RAST.CDS.1652 | -
ARBabc: L-arabinose transport via ABC system | L-arabinose [extracellular] + ATP [cytoplasm] + H2O [cytoplasm] → ADP [cytoplasm] + L-arabinose [cytoplasm] + H+ [cytoplasm] + phosphate [cytoplasm] | several | 3.6.3.17 | (unknown gene and ERR1022480.contigs.RAST.CDS.2435 and ERR1022480.contigs.RAST.CDS.2434) or ERR1022480.contigs.RAST.CDS.2436 | -
ASNt2r: L-asparagine reversible transport via proton symport | L-asparagine [extracellular] + H+ [extracellular] ⇌ L-asparagine [cytoplasm] + H+ [cytoplasm] | several | - | - | -
BTNabc: Biotin transport via ABC system | ATP [cytoplasm] + Biotin [extracellular] + H2O [cytoplasm] → ADP [cytoplasm] + Biotin [cytoplasm] + H+ [cytoplasm] + phosphate [cytoplasm] | several | - | ERR1022480.contigs.RAST.CDS.2442 | -
CAt4i: Calcium transport via proton antiport, irreversible | calcium(2+) [extracellular] + H+ [cytoplasm] → calcium(2+) [cytoplasm] + H+ [extracellular] | several | - | - | -
CD2abc1: cadmium transport out via ABC system | ATP [cytoplasm] + Cadmium [cytoplasm] + H2O [cytoplasm] → ADP [cytoplasm] + Cadmium [extracellular] + H+ [cytoplasm] + phosphate [cytoplasm] | several | 3.6.3.3, 3.6.3.46 | ERR1022480.contigs.RAST.CDS.540 or ERR1022480.contigs.RAST.CDS.1259 or ERR1022480.contigs.RAST.CDS.1800 | -
CGLYabc: L-cysteinylglycine transport via ABC system | ATP [cytoplasm] + L-cysteinylglycine [extracellular] + H2O [cytoplasm] → ADP [cytoplasm] + L-cysteinylglycine [cytoplasm] + H+ [cytoplasm] + phosphate [cytoplasm] | several | - | ERR1022480.contigs.RAST.CDS.51 or ERR1022480.contigs.RAST.CDS.1261 or ERR1022480.contigs.RAST.CDS.49 | -
CO2t: CO2 Transporter via Diffusion | CO2 [extracellular] ⇌ CO2 [cytoplasm] | several | - | - | -
COBALTt5: cobalt transport in/out via permease (no H+) | Co2+ [cytoplasm] ⇌ Co2+ [extracellular] | several | - | ERR1022480.contigs.RAST.CDS.1933 | -
CRO4t3: chromate transport out via proton antiport | chromate [cytoplasm] + H+ [extracellular] ⇌ chromate [extracellular] + H+ [cytoplasm] | several | - | ERR1022480.contigs.RAST.CDS.2736 | -
DAPabc: M-diaminopimelic acid ABC transport | meso-2,6-Diaminoheptanedioate [extracellular] + ATP [cytoplasm] + H2O [cytoplasm] → meso-2,6-Diaminoheptanedioate [cytoplasm] + ADP [cytoplasm] + H+ [cytoplasm] + phosphate [cytoplasm] | several | - | - | -
DRIBabc: Deoxyribose transport via ABC system | ATP [cytoplasm] + 2-deoxy-D-ribose [extracellular] + H2O [cytoplasm] → ADP [cytoplasm] + 2-deoxy-D-ribose [cytoplasm] + H+ [cytoplasm] + phosphate [cytoplasm] | several | - | ERR1022480.contigs.RAST.CDS.496 and ERR1022480.contigs.RAST.CDS.1489 and ERR1022480.contigs.RAST.CDS.1487 and ERR1022480.contigs.RAST.CDS.1486 | -
ETOHt2r: ethanol reversible transport via proton symport | Ethanol [extracellular] + H+ [extracellular] ⇌ Ethanol [cytoplasm] + H+ [cytoplasm] | several | - | - | -
FE2abc: iron (II) transport via ABC system | ATP [cytoplasm] + Fe2+ [extracellular] + H2O [cytoplasm] → ADP [cytoplasm] + Fe2+ [cytoplasm] + H+ [cytoplasm] + phosphate [cytoplasm] | several | - | ERR1022480.contigs.RAST.CDS.1855 or ERR1022480.contigs.RAST.CDS.2012 | -
FE3abc: iron (III) transport via ABC system | ATP [cytoplasm] + Fe3+ [extracellular] + H2O [cytoplasm] → ADP [cytoplasm] + Fe3+ [cytoplasm] + H+ [cytoplasm] + phosphate [cytoplasm] | several | 3.6.3.30 | - | -
FOLt: Folate Transport via Proton Symport | Folate [extracellular] + H+ [extracellular] ⇌ Folate [cytoplasm] + H+ [cytoplasm] | several | - | - | -
FORt: formate transport via diffusion | Formate [extracellular] ⇌ Formate [cytoplasm] | several | - | - | -
FRUpts: D-fructose transport via PEP:Pyr PTS | D-Fructose [extracellular] + Phosphoenolpyruvate [cytoplasm] → D-Fructose 1-phosphate [cytoplasm] + Pyruvate [cytoplasm] | several | - | (ERR1022480.contigs.RAST.CDS.2140 or ERR1022480.contigs.RAST.CDS.1293) and ERR1022480.contigs.RAST.CDS.2105 and (ERR1022480.contigs.RAST.CDS.2140 or ERR1022480.contigs.RAST.CDS.1293) and (ERR1022480.contigs.RAST.CDS.1293 or ERR1022480.contigs.RAST.CDS.2140) and ERR1022480.contigs.RAST.CDS.1652 | -
GALTpts: Galactitol transport via PEP:Pyr PTS | galactitol [extracellular] + Phosphoenolpyruvate [cytoplasm] → Galactitol 1-phosphate [cytoplasm] + Pyruvate [cytoplasm] | several | - | unknown gene and ERR1022480.contigs.RAST.CDS.2105 and unknown genes and ERR1022480.contigs.RAST.CDS.1652 | -
GALabc: D-galactose transport via ABC system | ATP [cytoplasm] + D-Galactose [extracellular] + H2O [cytoplasm] → ADP [cytoplasm] + D-Galactose [cytoplasm] + H+ [cytoplasm] + phosphate [cytoplasm] | several | 3.6.3.17 | ERR1022480.contigs.RAST.CDS.1419 and ERR1022480.contigs.RAST.CDS.1418 and (ERR1022480.contigs.RAST.CDS.2360 or ERR1022480.contigs.RAST.CDS.1414) | -
GAMpts: D-glucosamine transport via PEP:Pyr PTS | D-Glucosamine [extracellular] + Phosphoenolpyruvate [cytoplasm] → D-Glucosamine 6-phosphate [cytoplasm] + Pyruvate [cytoplasm] | several | - | ERR1022480.contigs.RAST.CDS.2105 and ERR1022480.contigs.RAST.CDS.1652 | -
GLCabc: D-glucose transport via ABC system | ATP [cytoplasm] + D-glucose [extracellular] + H2O [cytoplasm] → ADP [cytoplasm] + D-glucose [cytoplasm] + H+ [cytoplasm] + phosphate [cytoplasm] | several | 3.6.3.17 | (unknown gene and ERR1022480.contigs.RAST.CDS.2435 and ERR1022480.contigs.RAST.CDS.2434) or ERR1022480.contigs.RAST.CDS.2436 | -
GLCpts: D-glucose transport via PEP:Pyr PTS | D-glucose [extracellular] + Phosphoenolpyruvate [cytoplasm] → D-Glucose 6-phosphate [cytoplasm] + Pyruvate [cytoplasm] | several | - | unknown gene and ERR1022480.contigs.RAST.CDS.2105 and ERR1022480.contigs.RAST.CDS.1652 and unknown genes | -
GLNabc: L-glutamine transport via ABC system | ATP [cytoplasm] + L-glutamine [extracellular] + H2O [cytoplasm] → ADP [cytoplasm] + L-glutamine [cytoplasm] + H+ [cytoplasm] + phosphate [cytoplasm] | several | 3.6.3.21 | unknown genes and ERR1022480.contigs.RAST.CDS.2937 | -
GLUt2r: L-glutamate transport via proton symport, reversible | L-glutamate [extracellular] + H+ [extracellular] ⇌ L-glutamate [cytoplasm] + H+ [cytoplasm] | several | - | ERR1022480.contigs.RAST.CDS.1270 | -
GLYASNabc: Glycyl-L-asparagine transport via ABC system | ATP [cytoplasm] + Glycyl-L-asparagine [extracellular] + H2O [cytoplasm] → ADP [cytoplasm] + Glycyl-L-asparagine [cytoplasm] + H+ [cytoplasm] + phosphate [cytoplasm] | several | - | ERR1022480.contigs.RAST.CDS.51 or ERR1022480.contigs.RAST.CDS.1261 or ERR1022480.contigs.RAST.CDS.49 | -
GLYASPabc: Glycyl-L-aspartate transport via ABC system | ATP [cytoplasm] + Glycyl-L-aspartate [extracellular] + H2O [cytoplasm] → ADP [cytoplasm] + Glycyl-L-aspartate [cytoplasm] + H+ [cytoplasm] + phosphate [cytoplasm] | several | - | ERR1022480.contigs.RAST.CDS.51 or ERR1022480.contigs.RAST.CDS.49 or ERR1022480.contigs.RAST.CDS.1261 | -
GLYCYSabc: Gly-Cys ABC transporter | ATP [cytoplasm] + Gly-Cys [extracellular] + H2O [cytoplasm] → ADP [cytoplasm] + Gly-Cys [cytoplasm] + H+ [cytoplasm] + phosphate [cytoplasm] | several | - | ERR1022480.contigs.RAST.CDS.51 or ERR1022480.contigs.RAST.CDS.49 or ERR1022480.contigs.RAST.CDS.1261 | -
GLYCt: Glycerol Transport via Channel | Glycerol [cytoplasm] ⇌ Glycerol [extracellular] | several | - | ERR1022480.contigs.RAST.CDS.1129 or ERR1022480.contigs.RAST.CDS.956 | -
GLYGLNabc: Glycyl-L-glutamine transport via ABC system | ATP [cytoplasm] + Glycyl-L-glutamine [extracellular] + H2O [cytoplasm] → ADP [cytoplasm] + Glycyl-L-glutamine [cytoplasm] + H+ [cytoplasm] + phosphate [cytoplasm] | several | - | ERR1022480.contigs.RAST.CDS.51 or ERR1022480.contigs.RAST.CDS.1261 or ERR1022480.contigs.RAST.CDS.49 | -
GLYGLUabc: Glycyl-L-glutamate transport via ABC system | ATP [cytoplasm] + Glycyl-L-glutamate [extracellular] + H2O [cytoplasm] → ADP [cytoplasm] + Glycyl-L-glutamate [cytoplasm] + H+ [cytoplasm] + phosphate [cytoplasm] | several | - | ERR1022480.contigs.RAST.CDS.51 or ERR1022480.contigs.RAST.CDS.49 or ERR1022480.contigs.RAST.CDS.1261 | -
GLYLEUPEPT1tc: Transport of Glycylleucine by the Apical Pept1 Amino Acid Transporters | Glycylleucine [extracellular] + H+ [extracellular] → Glycylleucine [cytoplasm] + H+ [cytoplasm] | several | - | ERR1022480.contigs.RAST.CDS.51 or ERR1022480.contigs.RAST.CDS.49 or ERR1022480.contigs.RAST.CDS.1261 | -
GLYMETabc: Glycyl-L-methionine transport via ABC system | ATP [cytoplasm] + Glycyl-L-methionine [extracellular] + H2O [cytoplasm] → ADP [cytoplasm] + Glycyl-L-methionine [cytoplasm] + H+ [cytoplasm] + phosphate [cytoplasm] | several | - | ERR1022480.contigs.RAST.CDS.51 or ERR1022480.contigs.RAST.CDS.49 or ERR1022480.contigs.RAST.CDS.1261 | -
GLYPHEabc: Glycyl-L-phenylalanine transport via ABC system | ATP [cytoplasm] + Glycylphenylalanine [extracellular] + H2O [cytoplasm] → ADP [cytoplasm] + Glycylphenylalanine [cytoplasm] + H+ [cytoplasm] + phosphate [cytoplasm] | several | - | ERR1022480.contigs.RAST.CDS.51 or ERR1022480.contigs.RAST.CDS.49 or ERR1022480.contigs.RAST.CDS.1261 | -
GLYPROabc: Glycyl-L-proline transport via ABC system | ATP [cytoplasm] + Glycylproline [extracellular] + H2O [cytoplasm] → ADP [cytoplasm] + Glycylproline [cytoplasm] + H+ [cytoplasm] + phosphate [cytoplasm] | several | - | ERR1022480.contigs.RAST.CDS.51 or ERR1022480.contigs.RAST.CDS.49 or ERR1022480.contigs.RAST.CDS.1261 | -
GLYTYRabc: Glycyl-L-tyrosine transport via ABC system | ATP [cytoplasm] + Glycyl-L-tyrosine [extracellular] + H2O [cytoplasm] → ADP [cytoplasm] + Glycyl-L-tyrosine [cytoplasm] + H+ [cytoplasm] + phosphate [cytoplasm] | several | - | ERR1022480.contigs.RAST.CDS.51 or ERR1022480.contigs.RAST.CDS.1261 or ERR1022480.contigs.RAST.CDS.49 | -
H2Ot: H2O Transport via Diffusion | H2O [extracellular] ⇌ H2O [cytoplasm] | several | - | - | -
HEMEti: Heme transport via ABC system | ATP [cytoplasm] + H2O [cytoplasm] + Protoheme [extracellular] → ADP [cytoplasm] + H+ [cytoplasm] + Protoheme [cytoplasm] + phosphate [cytoplasm] | several | 3.6.3.41 | - | -
HG2abc: Mercury (Hg+2) ABC transporter | ATP [cytoplasm] + H2O [cytoplasm] + Hg2+ [cytoplasm] → ADP [cytoplasm] + H+ [cytoplasm] + Hg2+ [extracellular] + phosphate [cytoplasm] | several | - | ERR1022480.contigs.RAST.CDS.1800 or ERR1022480.contigs.RAST.CDS.1259 or ERR1022480.contigs.RAST.CDS.540 | -
HYXNt: Hypoxanthine Transport | Hypoxanthine [extracellular] ⇌ Hypoxanthine [cytoplasm] | several | - | ERR1022480.contigs.RAST.CDS.100 | -
ILEabc: L-isoleucine transport via ABC system | ATP [cytoplasm] + H2O [cytoplasm] + L-isoleucine [extracellular] → ADP [cytoplasm] + H+ [cytoplasm] + L-isoleucine [cytoplasm] + phosphate [cytoplasm] | several | - | ERR1022480.contigs.RAST.CDS.1530 or ERR1022480.contigs.RAST.CDS.1534 or ERR1022480.contigs.RAST.CDS.1532 or ERR1022480.contigs.RAST.CDS.1531 or ERR1022480.contigs.RAST.CDS.1533 | -
ILEt2r: L-isoleucine reversible transport via proton symport | H+ [extracellular] + L-isoleucine [extracellular] ⇌ H+ [cytoplasm] + L-isoleucine [cytoplasm] | several | - | ERR1022480.contigs.RAST.CDS.2455 | -
LEUabc: L-leucine transport via ABC system | ATP [cytoplasm] + H2O [cytoplasm] + L-leucine [extracellular] → ADP [cytoplasm] + H+ [cytoplasm] + L-leucine [cytoplasm] + phosphate [cytoplasm] | several | - | ERR1022480.contigs.RAST.CDS.1530 or ERR1022480.contigs.RAST.CDS.1534 or ERR1022480.contigs.RAST.CDS.1532 or ERR1022480.contigs.RAST.CDS.1531 or ERR1022480.contigs.RAST.CDS.1533 | -
LEUt2r: L-leucine reversible transport via proton symport | H+ [extracellular] + L-leucine [extracellular] ⇌ H+ [cytoplasm] + L-leucine [cytoplasm] | several | - | ERR1022480.contigs.RAST.CDS.2455 | -
L_LACt2r: L-Lactate Reversible Transport via Proton Symport | H+ [extracellular] + L-lactate [extracellular] ⇌ H+ [cytoplasm] + L-lactate [cytoplasm] | several | - | ERR1022480.contigs.RAST.CDS.2130 or ERR1022480.contigs.RAST.CDS.625 | -
MALTabc: maltose transport via ABC system | ATP [cytoplasm] + H2O [cytoplasm] + Maltose [extracellular] → ADP [cytoplasm] + H+ [cytoplasm] + Maltose [cytoplasm] + phosphate [cytoplasm] | several | 3.6.3.19 | (unknown gene and ERR1022480.contigs.RAST.CDS.2434 and ERR1022480.contigs.RAST.CDS.2435) or ERR1022480.contigs.RAST.CDS.2436 | -
MALTpts: maltose transport via PEP:Pyr PTS | Maltose [extracellular] + Phosphoenolpyruvate [cytoplasm] → Maltose 6-phosphate [cytoplasm] + Pyruvate [cytoplasm] | several | - | unknown gene and ERR1022480.contigs.RAST.CDS.2105 and unknown gene and ERR1022480.contigs.RAST.CDS.1652 | -
MANpts: D-mannose transport via PEP:Pyr PTS | D-Mannose [extracellular] + Phosphoenolpyruvate [cytoplasm] → D-Mannose 6-phosphate [cytoplasm] + Pyruvate [cytoplasm] | several | - | ERR1022480.contigs.RAST.CDS.2144 or (ERR1022480.contigs.RAST.CDS.2143 and ERR1022480.contigs.RAST.CDS.1652 and ERR1022480.contigs.RAST.CDS.2105 and ERR1022480.contigs.RAST.CDS.2142 and ERR1022480.contigs.RAST.CDS.2142) | -
MELIBt2r: Melibiose transport in via symport, reversible | H+ [extracellular] + Melibiose [extracellular] ⇌ H+ [cytoplasm] + Melibiose [cytoplasm] | several | - | ERR1022480.contigs.RAST.CDS.2356 | -
METALAabc: L-methionyl-L-alanine transport via ABC system | ATP [cytoplasm] + H2O [cytoplasm] + L-methionyl-L-alanine [extracellular] → ADP [cytoplasm] + H+ [cytoplasm] + L-methionyl-L-alanine [cytoplasm] + phosphate [cytoplasm] | several | - | ERR1022480.contigs.RAST.CDS.51 or ERR1022480.contigs.RAST.CDS.1261 or ERR1022480.contigs.RAST.CDS.49 | -
METDabc: D-methionine transport via ABC system | ATP [cytoplasm] + H2O [cytoplasm] + D-Methionine [extracellular] → ADP [cytoplasm] + H+ [cytoplasm] + D-Methionine [cytoplasm] + phosphate [cytoplasm] | several | - | unknown gene and ERR1022480.contigs.RAST.CDS.1719 and ERR1022480.contigs.RAST.CDS.1720 | -
METSOX1abc: L-methionine S-oxide transport via ABC system | ATP [cytoplasm] + H2O [cytoplasm] + L-Methionine Sulfoxide [extracellular] → ADP [cytoplasm] + H+ [cytoplasm] + L-Methionine Sulfoxide [cytoplasm] + phosphate [cytoplasm] | several | - | unknown gene and ERR1022480.contigs.RAST.CDS.1720 and ERR1022480.contigs.RAST.CDS.1719 | -
METSOX2abc: L-methionine R-oxide transport via ABC system | ATP [cytoplasm] + H2O [cytoplasm] + L-methionine-R-sulfoxide [extracellular] → ADP [cytoplasm] + H+ [cytoplasm] + L-methionine-R-sulfoxide [cytoplasm] + phosphate [cytoplasm] | several | - | unknown gene and ERR1022480.contigs.RAST.CDS.1719 and ERR1022480.contigs.RAST.CDS.1720 | -
METabc: L-methionine transport via ABC system | ATP [cytoplasm] + H2O [cytoplasm] + L-methionine [extracellular] → ADP [cytoplasm] + H+ [cytoplasm] + L-methionine [cytoplasm] + phosphate [cytoplasm] | several | - | ERR1022480.contigs.RAST.CDS.1720 and ERR1022480.contigs.RAST.CDS.1719 and unknown gene | -
MK7te: Menaquinone secretion (menaquinone 7) | Menaquinone 7 [extracellular] → Menaquinone 7 [cytoplasm] | several | - | - | -
MNLpts: mannitol transport via PEP:Pyr PTS | D-Mannitol [extracellular] + Phosphoenolpyruvate [cytoplasm] → D-Mannitol 1-phosphate [cytoplasm] + Pyruvate [cytoplasm] | several | - | ERR1022480.contigs.RAST.CDS.366 and ERR1022480.contigs.RAST.CDS.366 and ERR1022480.contigs.RAST.CDS.2105 and unknown gene and ERR1022480.contigs.RAST.CDS.1652 | -
MNt2: manganese transport in via proton symport | H+ [extracellular] + Mn2+ [extracellular] → H+ [cytoplasm] + Mn2+ [cytoplasm] | several | - | - | -
MOBDabc: molybdate transport via ABC system | ATP [cytoplasm] + H2O [cytoplasm] + Molybdate [extracellular] → ADP [cytoplasm] + H+ [cytoplasm] + Molybdate [cytoplasm] + phosphate [cytoplasm] | several | 3.6.3.29 | ERR1022480.contigs.RAST.CDS.1325 | -
NAt3_1: Sodium Proton Antiporter (H:Na Is 1:1) | H+ [extracellular] + Sodium [cytoplasm] ⇌ H+ [cytoplasm] + Sodium [extracellular] | several | - | ERR1022480.contigs.RAST.CDS.1423 or (ERR1022480.contigs.RAST.CDS.1177 and ERR1022480.contigs.RAST.CDS.1423) | -
NH4tb: Transport of Ammonium ion | Ammonium [extracellular] ⇌ Ammonium [cytoplasm] | several | 3.2.1.18 | - | -
NMNP: NMN permease | NMN [extracellular] → NMN [cytoplasm] | several | - | ERR1022480.contigs.RAST.CDS.603 | -
O2t5i: O2 transport in via diffusion | O2 [extracellular] → O2 [cytoplasm] | several | - | - | -
OCDCAt2: Octadecanoate transport via proton symport | H+ [extracellular] + octadecanoate (n-C18:0) [extracellular] → H+ [cytoplasm] + octadecanoate (n-C18:0) [cytoplasm] | several | - | - | -
PBt: Lead (Pb+2) ABC transporter | ATP [cytoplasm] + H2O [cytoplasm] + Lead [cytoplasm] → ADP [cytoplasm] + H+ [cytoplasm] + Lead [extracellular] + phosphate [cytoplasm] | several | - | ERR1022480.contigs.RAST.CDS.1259 or ERR1022480.contigs.RAST.CDS.1800 or ERR1022480.contigs.RAST.CDS.540 | -
PHEt2r: L-phenylalanine reversible transport via proton symport | H+ [extracellular] + L-phenylalanine [extracellular] ⇌ H+ [cytoplasm] + L-phenylalanine [cytoplasm] | several | - | - | -
PIabc: phosphate transport via ABC system | ATP [cytoplasm] + H2O [cytoplasm] + phosphate [extracellular] → ADP [cytoplasm] + H+ [cytoplasm] + 2 phosphate [cytoplasm] | several | 3.6.3.27 | ERR1022480.contigs.RAST.CDS.1108 and ERR1022480.contigs.RAST.CDS.1110 and ERR1022480.contigs.RAST.CDS.1107 and ERR1022480.contigs.RAST.CDS.1109 | -
PIt7ir | 3 Sodium [extracellular] + phosphate [extracellular] → 3 Sodium [cytoplasm] + phosphate [cytoplasm] | several | - | ERR1022480.contigs.RAST.CDS.1975 or ERR1022480.contigs.RAST.CDS.1112 | -
PNTOt4: Pantothenate sodium symporter | Sodium [extracellular] + (R)-Pantothenate [extracellular] → Sodium [cytoplasm] + (R)-Pantothenate [cytoplasm] | several | - | ERR1022480.contigs.RAST.CDS.2157 | -
PROt4r: proline transporter | Sodium [extracellular] + L-proline [extracellular] ⇌ Sodium [cytoplasm] + L-proline [cytoplasm] | several | - | ERR1022480.contigs.RAST.CDS.1175 or ERR1022480.contigs.RAST.CDS.191 | -
PTRCabc: Putrescine-ABC transport | ATP [cytoplasm] + H2O [cytoplasm] + Putrescine [extracellular] → ADP [cytoplasm] + H+ [cytoplasm] + phosphate [cytoplasm] + Putrescine [cytoplasm] | several | 3.6.3.31 | ERR1022480.contigs.RAST.CDS.608 and ERR1022480.contigs.RAST.CDS.611 and unknown gene and ERR1022480.contigs.RAST.CDS.609 and unknown genes and ERR1022480.contigs.RAST.CDS.610 | -
Q8abc: Ubiquinone-8 uptake via ABC transporter | ATP [cytoplasm] + H2O [cytoplasm] + Ubiquinone-8 [extracellular] → ADP [cytoplasm] + H+ [cytoplasm] + phosphate [cytoplasm] + Ubiquinone-8 [cytoplasm] | several | - | - | -
SALCpts: salicin transport via PEP:Pyr PTS | Phosphoenolpyruvate [cytoplasm] + Salicin [extracellular] → Pyruvate [cytoplasm] + Salicin 6-phosphate [cytoplasm] | several | - | unknown genes and ERR1022480.contigs.RAST.CDS.1652 and ERR1022480.contigs.RAST.CDS.2105 | -
SBTpts: D sorbitol transport via PEPPyr PTS | Phosphoenolpyruvate [cytoplasm] + D-glucitol [extracellular] → Pyruvate [cytoplasm] + D-Sorbitol 6-phosphate [cytoplasm] | several | - | ERR1022480.contigs.RAST.CDS.2181 and ERR1022480.contigs.RAST.CDS.2105 and ERR1022480.contigs.RAST.CDS.1652 and ERR1022480.contigs.RAST.CDS.2180 and ERR1022480.contigs.RAST.CDS.2179 | -
SERt2r: L-serine reversible transport via proton symport | H+ [extracellular] + L-serine [extracellular] ⇌ H+ [cytoplasm] + L-serine [cytoplasm] | several | - | - | -
SHEMEabc: Siroheme transport via ABC system | ATP [cytoplasm] + H2O [cytoplasm] + Siroheme [extracellular] → ADP [cytoplasm] + H+ [cytoplasm] + phosphate [cytoplasm] + Siroheme [cytoplasm] | several | - | - | -
SO4t2: sulfate transport in via proton symport | H+ [extracellular] + sulfate [extracellular] ⇌ H+ [cytoplasm] + sulfate [cytoplasm] | several | - | ERR1022480.contigs.RAST.CDS.1658 | -
SPMDabc: spermidine transport via ABC system | ATP [cytoplasm] + H2O [cytoplasm] + Spermidine [extracellular] → ADP [cytoplasm] + H+ [cytoplasm] + phosphate [cytoplasm] + Spermidine [cytoplasm] | several | 3.6.3.31 | ERR1022480.contigs.RAST.CDS.611 and ERR1022480.contigs.RAST.CDS.608 and unknown gene and ERR1022480.contigs.RAST.CDS.609 and ERR1022480.contigs.RAST.CDS.610 and unknown genes | -
SUCCt2r: succinate transport via proton symport | H+ [extracellular] + Succinate [extracellular] ⇌ H+ [cytoplasm] + Succinate [cytoplasm] | several | - | - | -
SUCpts: sucrose transport via PEP:Pyr PTS | Phosphoenolpyruvate [cytoplasm] + Sucrose [extracellular] → Pyruvate [cytoplasm] + Sucrose 6-phosphate [cytoplasm] | several | 2.7.1.69 | ERR1022480.contigs.RAST.CDS.2105 and unknown gene and ERR1022480.contigs.RAST.CDS.1652 and unknown gene | -
THMt3: Thiamine Transport in via Proton Antiport | H+ [cytoplasm] + Thiamin [extracellular] ⇌ H+ [extracellular] + Thiamin [cytoplasm] | several | - | - | -
TREpts: trehalose transport via PEP:Pyr PTS | Phosphoenolpyruvate [cytoplasm] + Trehalose [extracellular] → Pyruvate [cytoplasm] + alpha,alpha-Trehalose 6-phosphate [cytoplasm] | several | 2.7.1.69 | ERR1022480.contigs.RAST.CDS.1652 and unknown gene and ERR1022480.contigs.RAST.CDS.2105 and unknown gene | -
TYRt2r: L-tyrosine reversible transport via proton symport | H+ [extracellular] + L-tyrosine [extracellular] ⇌ H+ [cytoplasm] + L-tyrosine [cytoplasm] | several | - | - | -
URAt2: uracil transport in via proton symport | H+ [extracellular] + uracil [extracellular] → H+ [cytoplasm] + uracil [cytoplasm] | several | - | ERR1022480.contigs.RAST.CDS.557 | -
VALabc: L-valine transport via ABC system | ATP [cytoplasm] + H2O [cytoplasm] + L-valine [extracellular] → ADP [cytoplasm] + H+ [cytoplasm] + phosphate [cytoplasm] + L-valine [cytoplasm] | several | - | ERR1022480.contigs.RAST.CDS.1530 or ERR1022480.contigs.RAST.CDS.1534 or ERR1022480.contigs.RAST.CDS.1532 or ERR1022480.contigs.RAST.CDS.1531 or ERR1022480.contigs.RAST.CDS.1533 | -
VALt2r: L-valine reversible transport via proton symport | H+ [extracellular] + L-valine [extracellular] ⇌ H+ [cytoplasm] + L-valine [cytoplasm] | several | - | ERR1022480.contigs.RAST.CDS.2455 | -
XANt2r: xanthine transport in via proton symport | H+ [extracellular] + Xanthine [extracellular] ⇌ H+ [cytoplasm] + Xanthine [cytoplasm] | several | - | ERR1022480.contigs.RAST.CDS.1908 or ERR1022480.contigs.RAST.CDS.2541 | -
XYLt: D-Xylose Reversible Transport | aldehydo-D-xylose [extracellular] ⇌ aldehydo-D-xylose [cytoplasm] | several | - | ERR1022480.contigs.RAST.CDS.245 | -
ZNabc: zinc transport via ABC system | ATP [cytoplasm] + H2O [cytoplasm] + Zinc [extracellular] → ADP [cytoplasm] + H+ [cytoplasm] + phosphate [cytoplasm] + Zinc [cytoplasm] | several | 3.6.3.5 | ERR1022480.contigs.RAST.CDS.2562 and ERR1022480.contigs.RAST.CDS.2564 and ERR1022480.contigs.RAST.CDS.2563 | -
r1144: Major Facilitator (Mfs) Tcdb:2.A.18.6.3 | L-glutamate [extracellular] + Sodium [extracellular] → L-glutamate [cytoplasm] + Sodium [cytoplasm] | several | - | ERR1022480.contigs.RAST.CDS.76 or ERR1022480.contigs.RAST.CDS.1270 or ERR1022480.contigs.RAST.CDS.62 | -
r1667: Y+Lat2 Utilized Transport | L-arginine [extracellular] + Ornithine [cytoplasm] ⇌ L-arginine [cytoplasm] + Ornithine [extracellular] | several | - | ERR1022480.contigs.RAST.CDS.1133 | -
r2137: Major Facilitator(MFS) TCDB:2.A.1.14.6 | Chloride [extracellular] ⇌ Chloride [cytoplasm] | several | - | ERR1022480.contigs.RAST.CDS.1847 | -
Cuabc: Copper transport via ABC system | ATP [cytoplasm] + Cu2+ [extracellular] + H2O [cytoplasm] → ADP [cytoplasm] + Cu2+ [cytoplasm] + H+ [cytoplasm] + phosphate [cytoplasm] | several | 3.6.3.4 | ERR1022480.contigs.RAST.CDS.1800 or ERR1022480.contigs.RAST.CDS.1259 or ERR1022480.contigs.RAST.CDS.540 | -
Cut1: Copper export via ATPase | ATP [cytoplasm] + Cu2+ [cytoplasm] + H2O [cytoplasm] → ADP [cytoplasm] + Cu2+ [extracellular] + H+ [cytoplasm] + phosphate [cytoplasm] | several | 3.6.3, 3.6.3.4 | ERR1022480.contigs.RAST.CDS.1800 or ERR1022480.contigs.RAST.CDS.1259 or ERR1022480.contigs.RAST.CDS.540 | -
Kt1r: potassium transport via uniport reversible (facilitated diffusion) | potassium [extracellular] ⇌ potassium [cytoplasm] | several | - | - | -
Kt3: potassium proton antiporter irreversible | H+ [extracellular] + potassium [cytoplasm] → H+ [cytoplasm] + potassium [extracellular] | several | - | ERR1022480.contigs.RAST.CDS.1547 or ERR1022480.contigs.RAST.CDS.1788 or ERR1022480.contigs.RAST.CDS.1858 or ERR1022480.contigs.RAST.CDS.1859 or ERR1022480.contigs.RAST.CDS.1789 or ERR1022480.contigs.RAST.CDS.1546 | -
MG2abc: magnesium transport via ABC system | ATP [cytoplasm] + H2O [cytoplasm] + magnesium [extracellular] → ADP [cytoplasm] + H+ [cytoplasm] + magnesium [cytoplasm] + phosphate [cytoplasm] | several | 3.6.3.2 | - | -
MGt5: magnesium transport in/out via permease (no H+) | magnesium [cytoplasm] ⇌ magnesium [extracellular] | several | - | ERR1022480.contigs.RAST.CDS.1933 | -
RIBABCte: D-ribose transport out via ABC system | ATP [cytoplasm] + H2O [cytoplasm] + D-ribose [cytoplasm] → ADP [cytoplasm] + H+ [cytoplasm] + phosphate [cytoplasm] + D-ribose [extracellular] | several | - | ERR1022480.contigs.RAST.CDS.1487 and ERR1022480.contigs.RAST.CDS.1486 and ERR1022480.contigs.RAST.CDS.1489 and ERR1022480.contigs.RAST.CDS.496 | -
RIBabc: D-ribose transport via ABC system | ATP [cytoplasm] + H2O [cytoplasm] + D-ribose [extracellular] → ADP [cytoplasm] + H+ [cytoplasm] + phosphate [cytoplasm] + D-ribose [cytoplasm] | several | 3.6.3.17 | ERR1022480.contigs.RAST.CDS.496 and ERR1022480.contigs.RAST.CDS.1487 and ERR1022480.contigs.RAST.CDS.1486 and ERR1022480.contigs.RAST.CDS.1489 | -

Genes: ERR1022480.contigs.RAST.CDS.2105, ERR1022480.contigs.RAST.CDS.1652, ERR1022480.contigs.RAST.CDS.51, ERR1022480.contigs.RAST.CDS.49, ERR1022480.contigs.RAST.CDS.1261, ERR1022480.contigs.RAST.CDS.2681, ERR1022480.contigs.RAST.CDS.1023, ERR1022480.contigs.RAST.CDS.2435, ERR1022480.contigs.RAST.CDS.2434, ERR1022480.contigs.RAST.CDS.2436, ERR1022480.contigs.RAST.CDS.2442, ERR1022480.contigs.RAST.CDS.540, ERR1022480.contigs.RAST.CDS.1259, ERR1022480.contigs.RAST.CDS.1800, ERR1022480.contigs.RAST.CDS.1933, ERR1022480.contigs.RAST.CDS.2736, ERR1022480.contigs.RAST.CDS.496, ERR1022480.contigs.RAST.CDS.1489, ERR1022480.contigs.RAST.CDS.1487, ERR1022480.contigs.RAST.CDS.1486, ERR1022480.contigs.RAST.CDS.1855, ERR1022480.contigs.RAST.CDS.2012, ERR1022480.contigs.RAST.CDS.2140, ERR1022480.contigs.RAST.CDS.1293, ERR1022480.contigs.RAST.CDS.1419, ERR1022480.contigs.RAST.CDS.1418, ERR1022480.contigs.RAST.CDS.2360, ERR1022480.contigs.RAST.CDS.1414, ERR1022480.contigs.RAST.CDS.2937, ERR1022480.contigs.RAST.CDS.1270, ERR1022480.contigs.RAST.CDS.1129, ERR1022480.contigs.RAST.CDS.956, ERR1022480.contigs.RAST.CDS.100, ERR1022480.contigs.RAST.CDS.1530, ERR1022480.contigs.RAST.CDS.1534, ERR1022480.contigs.RAST.CDS.1532, ERR1022480.contigs.RAST.CDS.1531, ERR1022480.contigs.RAST.CDS.1533, ERR1022480.contigs.RAST.CDS.2455, ERR1022480.contigs.RAST.CDS.1547, ERR1022480.contigs.RAST.CDS.1788, ERR1022480.contigs.RAST.CDS.1858, ERR1022480.contigs.RAST.CDS.1859, ERR1022480.contigs.RAST.CDS.1789, ERR1022480.contigs.RAST.CDS.1546, ERR1022480.contigs.RAST.CDS.2130, ERR1022480.contigs.RAST.CDS.625, ERR1022480.contigs.RAST.CDS.2144, ERR1022480.contigs.RAST.CDS.2143, ERR1022480.contigs.RAST.CDS.2142, ERR1022480.contigs.RAST.CDS.2356, ERR1022480.contigs.RAST.CDS.1719, ERR1022480.contigs.RAST.CDS.1720, ERR1022480.contigs.RAST.CDS.366, ERR1022480.contigs.RAST.CDS.1325, ERR1022480.contigs.RAST.CDS.1423, ERR1022480.contigs.RAST.CDS.1177, ERR1022480.contigs.RAST.CDS.603, ERR1022480.contigs.RAST.CDS.1108, ERR1022480.contigs.RAST.CDS.1110, ERR1022480.contigs.RAST.CDS.1107, ERR1022480.contigs.RAST.CDS.1109, ERR1022480.contigs.RAST.CDS.1975, ERR1022480.contigs.RAST.CDS.1112, ERR1022480.contigs.RAST.CDS.2157, ERR1022480.contigs.RAST.CDS.1175, ERR1022480.contigs.RAST.CDS.191, ERR1022480.contigs.RAST.CDS.608, ERR1022480.contigs.RAST.CDS.611, ERR1022480.contigs.RAST.CDS.609, ERR1022480.contigs.RAST.CDS.610, ERR1022480.contigs.RAST.CDS.2181, ERR1022480.contigs.RAST.CDS.2180, ERR1022480.contigs.RAST.CDS.2179, ERR1022480.contigs.RAST.CDS.1658, ERR1022480.contigs.RAST.CDS.557, ERR1022480.contigs.RAST.CDS.1908, ERR1022480.contigs.RAST.CDS.2541, ERR1022480.contigs.RAST.CDS.245, ERR1022480.contigs.RAST.CDS.2562, ERR1022480.contigs.RAST.CDS.2564, ERR1022480.contigs.RAST.CDS.2563, ERR1022480.contigs.RAST.CDS.76, ERR1022480.contigs.RAST.CDS.62, ERR1022480.contigs.RAST.CDS.1133, ERR1022480.contigs.RAST.CDS.1847